Aminoacyl-tRNA biosynthesis in Burkholderia sp. (strain CCGE1002)
Subsystem of Path2Models BMID000000141781, a genome-scale metabolic model of Burkholderia sp. (strain CCGE1002). It holds 27 reactions and 57 genes.
The model assigns no subsystems; reactions are grouped by the KEGG pathway of their KEGG reaction, so a group may be only a fragment of its pathway. Arrows are two-way because the pipeline did not curate directions.

- H(+) + phosphate + L-selenocysteinyl-tRNA(Sec) <-> selenophosphate + L-seryl-tRNA(Sec) in the intracellular. selenophosphate:L-seryl-tRNASec selenium transferase (EC 2.9.1.1), encoded by BC1002_5351 or MetaCyc_GJ7J_5444_MONOMER. KEGG R08219.
- H(+) + ATP + L-serine + tRNA(Sec) <-> diphosphate(3-) + AMP + L-seryl-tRNA(Sec) in the intracellular. L-serine:tRNASec ligase (AMP-forming) (EC 6.1.1.11), encoded by BC1002_0757 or MetaCyc_GJ7J_764_MONOMER. KEGG R08218.
- ATP + L-glutamate + tRNA(Glu) <-> diphosphate(3-) + AMP + L-glutamyl-tRNA(Glu) in the intracellular. L-glutamate:tRNA(Glu) ligase (AMP-forming) (EC 6.1.1.17, 6.1.1.24), encoded by BC1002_1810 or MetaCyc_GJ7J_1839_MONOMER or MetaCyc_GJ7J_888_MONOMER. KEGG R05578.
- H2O + ATP + L-glutamine zwitterion + L-glutamyl-tRNA(Glu) <-> 2 H(+) + ADP + L-glutamate + Gln-tRNA(Gln) + phosphate in the intracellular. Glu-tRNA(Gln):L-glutamine amido-ligase(ADP-forming) (EC 6.3.5.7), encoded by BC1002_0043 or BC1002_0044 or BC1002_0045 or BC1002_2257 or MetaCyc_GJ7J_45_MONOMER or MetaCyc_GJ7J_46_MONOMER or MetaCyc_GJ7J_47_MONOMER. KEGG R03905.
- H(+) + diphosphate(3-) + AMP + Gln-tRNA(Gln) <-> ATP + L-glutamine zwitterion + tRNA(Gln) in the intracellular. L-Glutamine:tRNA(Gln) ligase (AMP-forming) (EC 6.1.1.18), encoded by BC1002_2065 or MetaCyc_GJ7J_2100_MONOMER. KEGG R03652.
- H2O + ATP + L-glutamine zwitterion + L-aspartyl-tRNA(Asn) <-> 2 H(+) + ADP + L-glutamate + Asn-tRNA(Asn) + phosphate in the intracellular. Asp-tRNA(Asn):L-glutamine amido-ligase (ADP-forming) (EC 6.3.5.6), encoded by BC1002_0043 or BC1002_0044 or BC1002_0045 or BC1002_2257 or MetaCyc_GJ7J_45_MONOMER or MetaCyc_GJ7J_46_MONOMER or MetaCyc_GJ7J_47_MONOMER. KEGG R04212.
- H(+) + diphosphate(3-) + AMP + Asn-tRNA(Asn) <-> L-asparagine zwitterion + ATP + tRNA(Asn) in the intracellular. L-Asparagine:tRNA(Asn) ligase (AMP-forming) (EC 6.1.1.22), no gene assigned. KEGG R03648.
- ATP + L-aspartate(1-) + tRNA(Asn) <-> diphosphate(3-) + AMP + L-aspartyl-tRNA(Asn) in the intracellular. L-Aspartate:tRNAAsp ligase (AMP-forming) (EC 6.1.1.-, 6.1.1.23), no gene assigned. KEGG R03647.
- ATP + L-aspartate(1-) + tRNA(Asp) <-> diphosphate(3-) + AMP + L-aspartyl-tRNA(Asn) in the intracellular. L-Aspartate:tRNA(Asp) ligase (AMP-forming) (EC 6.1.1.12, 6.1.1.23), encoded by BC1002_0376 or MetaCyc_GJ7J_381_MONOMER. KEGG R05577.
- H(+) + diphosphate(3-) + AMP + L-isoleucyl-tRNA(Ile) <-> L-isoleucine zwitterion + ATP + tRNA(Ile) in the intracellular. L-Isoleucine:tRNA(Ile) ligase (AMP-forming) (EC 6.1.1.5), encoded by BC1002_2401 or MetaCyc_GJ7J_2451_MONOMER. KEGG R03656.
- H(+) + diphosphate(3-) + AMP + L-histidyl-tRNA(His) <-> L-histidine zwitterion + ATP + tRNA(His) in the intracellular. L-Histidine:tRNA(His) ligase (AMP-forming) (EC 6.1.1.21), encoded by BC1002_1852 or MetaCyc_GJ7J_1873_MONOMER or MetaCyc_GJ7J_1882_MONOMER. KEGG R03655.
- H(+) + diphosphate(3-) + AMP + L-phenylalanyl-tRNA(Phe) <-> ATP + tRNA(Phe) + L-phenylalanine in the intracellular. L-Phenylalanine:tRNA(Ala) ligase (AMP-forming) (EC 6.1.1.20), encoded by BC1002_1995 or BC1002_1996 or MetaCyc_GJ7J_2029_MONOMER or MetaCyc_GJ7J_2030_MONOMER. KEGG R03660.
- 2 H(+) + diphosphate(3-) + AMP + Arg-tRNA(Arg) <-> ATP + L-argininium(1+) + tRNA(Arg) in the intracellular. L-Arginine:tRNA(Arg) ligase (AMP-forming) (EC 6.1.1.19), encoded by BC1002_0208 or MetaCyc_GJ7J_212_MONOMER. KEGG R03646.
- H(+) + ATP + L-cysteine zwitterion + tRNA(Cys) <-> diphosphate(3-) + AMP + L-cysteinyl-tRNA(Cys) in the intracellular. L-Cysteine:tRNA(Cys) ligase (AMP-forming) (EC 6.1.1.16), encoded by BC1002_1823 or MetaCyc_GJ7J_1853_MONOMER. KEGG R03650.
- H(+) + diphosphate(3-) + AMP + glycyl-tRNA(Gly) <-> glycine + ATP + tRNA(Gly) in the intracellular. glycine:tRNA(Gly) ligase (AMP-forming) (EC 6.1.1.14), encoded by BC1002_0406 or BC1002_0407 or MetaCyc_GJ7J_411_MONOMER or MetaCyc_GJ7J_412_MONOMER. KEGG R03654.
- H(+) + diphosphate(3-) + AMP + L-seryl-tRNA(Ser) <-> ATP + L-serine + tRNA(Ser) in the intracellular. L-Serine:tRNA(Ser) ligase (AMP-forming) (EC 6.1.1.11), encoded by BC1002_0757 or MetaCyc_GJ7J_764_MONOMER. KEGG R03662.
- H(+) + diphosphate(3-) + AMP + Met-tRNA(Met) <-> ATP + L-methionine zwitterion + tRNA(Met) in the intracellular. L-Methionine:tRNAMet ligase (AMP-forming) (EC 6.1.1.10), encoded by BC1002_0732 or MetaCyc_GJ7J_739_MONOMER. KEGG R03659.
- H(+) + diphosphate(3-) + AMP + L-valyl-tRNA(Val) <-> L-valine zwitterion + ATP + tRNA(Val) in the intracellular. L-Valine:tRNAVal ligase (AMP-forming) (EC 6.1.1.9), encoded by BC1002_2038 or MetaCyc_GJ7J_2073_MONOMER. KEGG R03665.
- H(+) + diphosphate(3-) + AMP + Ala-tRNA(Ala) <-> ATP + L-alanine zwitterion + tRNA(Ala) in the intracellular. L-Alanine:tRNA(Ala) ligase (AMP-forming) (EC 6.1.1.7), encoded by BC1002_2061 or MetaCyc_GJ7J_2096_MONOMER. KEGG R03038.
- H(+) + ATP + L-lysinium(1+) + MNXM95609 <-> diphosphate(3-) + AMP + L-lysyl-tRNA(Lys) in the intracellular. L-Lysine:tRNALys ligase (AMP-forming) (EC 6.1.1.6), encoded by BC1002_1883 or MetaCyc_GJ7J_1914_MONOMER. KEGG R03658.
- H(+) + diphosphate(3-) + AMP + Leu-tRNA(Leu) <-> L-leucine zwitterion + ATP + tRNA(Leu) in the intracellular. L-Leucine:tRNA(Leu) ligase (AMP-forming) (EC 6.1.1.4), encoded by BC1002_2642 or MetaCyc_GJ7J_2695_MONOMER. KEGG R03657.
- H(+) + diphosphate(3-) + AMP + L-threonyl-tRNA(Thr) <-> L-threonine zwitterion + ATP + tRNA(Thr) in the intracellular. L-Threonine:tRNA(Thr) ligase (AMP-forming) (EC 6.1.1.3), encoded by BC1002_2000 or MetaCyc_GJ7J_2034_MONOMER. KEGG R03663.
- H(+) + diphosphate(3-) + AMP + L-tryptophyl-tRNA(Trp) <-> ATP + tRNA(Trp) + L-tryptophan zwitterion in the intracellular. L-Tryptophan -tRNA(Trp) ligase (AMP-forming) (EC 6.1.1.2), encoded by BC1002_1862 or BC1002_5933 or MetaCyc_GJ7J_6030_MONOMER or MetaCyc_GJ7J_1892_MONOMER. KEGG R03664.
- H(+) + diphosphate(3-) + AMP + L-tyrosyl-tRNA(Tyr) <-> ATP + L-tyrosine zwitterion + tRNA(Tyr) in the intracellular. L-Tyrosine:tRNA(Tyr) ligase (AMP-forming) (EC 6.1.1.1), encoded by BC1002_2616 or MetaCyc_GJ7J_2668_MONOMER. KEGG R02918.
- H(+) + diphosphate(3-) + AMP + L-prolyl-tRNA(Pro) <-> L-proline + ATP + tRNA(Pro) in the intracellular. L-proline:tRNA(Pro) ligase (AMP-forming) (EC 6.1.1.15), encoded by BC1002_2699 or MetaCyc_GJ7J_2752_MONOMER. KEGG R03661.
- H(+) + ATP + tRNA(Gln) + L-glutamate <-> diphosphate(3-) + AMP + L-glutamyl-tRNA(Glu) in the intracellular. L-Glutamate:tRNA(Gln) ligase (AMP-forming) (EC 6.1.1.24), encoded by MetaCyc_GJ7J_1839_MONOMER. KEGG R03651.
- (6S)-5,6,7,8-tetrahydrofolate + N-formylmethionyl-tRNA(fMet) <-> 10-formyltetrahydrofolate(2-) + Met-tRNA(Met) in the intracellular. 10-Formyltetrahydrofolate:L-methionyl-tRNA N-formyltransferase (EC 2.1.2.9), encoded by BC1002_0026 or BC1002_1371. KEGG R03940.

Genes: BC1002_5351, MetaCyc_GJ7J_5444_MONOMER, BC1002_0026, BC1002_1371, BC1002_1810, MetaCyc_GJ7J_1839_MONOMER, MetaCyc_GJ7J_888_MONOMER, BC1002_2401, MetaCyc_GJ7J_2451_MONOMER, BC1002_1852, MetaCyc_GJ7J_1873_MONOMER, MetaCyc_GJ7J_1882_MONOMER, BC1002_1995, BC1002_1996, MetaCyc_GJ7J_2029_MONOMER, MetaCyc_GJ7J_2030_MONOMER, BC1002_0208, MetaCyc_GJ7J_212_MONOMER, BC1002_2065, MetaCyc_GJ7J_2100_MONOMER, BC1002_1823, MetaCyc_GJ7J_1853_MONOMER, BC1002_0406, BC1002_0407, MetaCyc_GJ7J_411_MONOMER, MetaCyc_GJ7J_412_MONOMER, BC1002_0376, MetaCyc_GJ7J_381_MONOMER, BC1002_0757, MetaCyc_GJ7J_764_MONOMER, BC1002_0732, MetaCyc_GJ7J_739_MONOMER, BC1002_2038, MetaCyc_GJ7J_2073_MONOMER, BC1002_2061, MetaCyc_GJ7J_2096_MONOMER, BC1002_1883, MetaCyc_GJ7J_1914_MONOMER, BC1002_2642, MetaCyc_GJ7J_2695_MONOMER, BC1002_2000, MetaCyc_GJ7J_2034_MONOMER, BC1002_1862, BC1002_5933, MetaCyc_GJ7J_6030_MONOMER, MetaCyc_GJ7J_1892_MONOMER, BC1002_2616, MetaCyc_GJ7J_2668_MONOMER, BC1002_2699, MetaCyc_GJ7J_2752_MONOMER, BC1002_0043, BC1002_0044, BC1002_0045, BC1002_2257, MetaCyc_GJ7J_45_MONOMER, MetaCyc_GJ7J_46_MONOMER, MetaCyc_GJ7J_47_MONOMER